Organism: Lotus japonicus
Source: MapMan bin assignment (MapMan store resource 543)

Genes assigned to this bin (2):
- lotjagi1g1v0184500
- lotjagi2g1v0433200

MapMan bin: Protein modification > glycosylation > N-linked glycosylation > dolichol-phosphate-linked oligosaccharide precursor assembly > ALG13-ALG14 UDP-N-acetylglucosamine transferase heterodimer > catalytic component ALG13
Identifier: 18.1.1.4.2.1
Parent bin: Protein modification > glycosylation > N-linked glycosylation > dolichol-phosphate-linked oligosaccharide precursor assembly > ALG13-ALG14 UDP-N-acetylglucosamine transferase heterodimer
